Pentose and glucuronate interconversion in Stieleria neptunia

Class: Carbohydrate metabolism. Proteins placed by automatic annotation (unreviewed entries).

Other members. Genes: uxaC (Enr13x_66950, A0A518I144)
